UMP biosynthesis via salvage pathway in Marinithermofilum abyssi

Class: Pyrimidine metabolism. Proteins placed by automatic annotation (unreviewed entries).

Sub-pathway: UMP from uracil
Step 1 of 1: uracil phosphoribosyltransferase (EC 2.4.2.9). Genes: upp (GCM10011571_02960, A0A8J2VBI6)
  UMP + diphosphate = 5-phospho-alpha-D-ribose 1-diphosphate + uracil [RHEA:13017]

Sub-pathway: UMP from uridine
Step 1 of 1: uridine/cytidine kinase (EC 2.7.1.48). Genes: udk (GCM10011571_08340, A0A8J2VFI1)
  uridine + ATP = UMP + ADP + H(+) [RHEA:16825]
  cytidine + ATP = CMP + ADP + H(+) [RHEA:24674]
